Pathway: Toluene degradation - Microbacterium azadirachtae
KEGG pathway maza00623
Organism: Microbacterium azadirachtae (Prokaryotes > Bacteria > Actinomycetota > Microbacterium)
Projected from a reference pathway through KEGG orthologs, so not all of it need apply to this organism.
Class: Metabolism > Xenobiotics biodegradation and metabolism

## Reactions
  Benzaldehyde => Benzoate. Benzaldehyde + NAD+ + H2O <=> Benzoate + NADH + H+ (R01419, EC 1.2.1.28). Catalysed by benzaldehyde dehydrogenase (NAD): NFX31_14550.
  3-Cresol => 2,3-Dihydroxytoluene. 3-Cresol + Oxygen + NADPH + H+ <=> 2,3-Dihydroxytoluene + NADP+ + H2O (R03566, EC 1.14.13.7). Catalysed by phenol 2-monooxygenase (NADPH): NFX31_04480.
  3-Hydroxybenzaldehyde => 3-Hydroxybenzoate. 3-Hydroxybenzaldehyde + NAD+ + H2O <=> 3-Hydroxybenzoate + NADH + H+ (R07667, EC 1.2.1.28). Catalysed by benzaldehyde dehydrogenase (NAD): NFX31_14550.
  4-Hydroxybenzaldehyde => 4-Hydroxybenzoate. 4-Hydroxybenzaldehyde + NAD+ + H2O <=> 4-Hydroxybenzoate + NADH + H+ (R01293, EC 1.2.1.28). Catalysed by benzaldehyde dehydrogenase (NAD): NFX31_14550.
